TRNA-queuosine biosynthesis in Sphingomonas lacunae

Class: tRNA modification. Proteins placed by automatic annotation (unreviewed entries).

Member: preQ1 synthase (EC 1.7.1.13). Genes: queF (GV829_05810, A0A6M4AUD5)
  7-aminomethyl-7-carbaguanine + 2 NADP(+) = 7-cyano-7-carbaguanine + 2 NADPH + 3 H(+) [RHEA:13409]
Member: tRNA-guanosine(34) preQ1 transglycosylase (EC 2.4.2.29). Genes: tgt (GV829_01065, A0A6M4AR61)
  7-aminomethyl-7-carbaguanine + guanosine(34) in tRNA = 7-aminomethyl-7-carbaguanosine(34) in tRNA + guanine [RHEA:24104]
Member: S-adenosylmethionine:tRNA ribosyltransferase-isomerase (EC 2.4.99.17). Genes: queA (GV829_01110, A0A6M4AS72)
  7-aminomethyl-7-carbaguanosine(34) in tRNA + S-adenosyl-L-methionine = epoxyqueuosine(34) in tRNA + adenine + L-methionine + 2 H(+) [RHEA:32155]
Member: epoxyqueuosine reductase (EC 1.17.99.6). Genes: queG (GV829_03980, A0A6M4ARM2)
  epoxyqueuosine(34) in tRNA + AH2 = queuosine(34) in tRNA + A + H2O [RHEA:32159]
